Adenosylcobalamin biosynthesis in Rhodoferax aquaticus

Class: Cofactor biosynthesis. Proteins placed by automatic annotation (unreviewed entries).

Sub-pathway: cob(II)yrinate a,c-diamide from precorrin-2 (aerobic route)
Step 1 of 10: precorrin-2 C(20)-methyltransferase (EC 2.1.1.130). Genes: EXZ61_08065 (A0A515EN88)
  precorrin-2 + S-adenosyl-L-methionine = precorrin-3A + S-adenosyl-L-homocysteine + H(+) [RHEA:16841]

Sub-pathway: adenosylcobalamin from cob(II)yrinate a,c-diamide
Step 2 of 7: corrinoid adenosyltransferase (EC 2.5.1.17). Genes: cobO (EXZ61_07950, A0A515EN66)
  2 cob(II)alamin + reduced [electron-transfer flavoprotein] + 2 ATP = 2 adenosylcob(III)alamin + 2 triphosphate + oxidized [electron-transfer flavoprotein] + 3 H(+) [RHEA:28671]
  2 cob(II)yrinate a,c diamide + reduced [electron-transfer flavoprotein] + 2 ATP = 2 adenosylcob(III)yrinate a,c-diamide + 2 triphosphate + oxidized [electron-transfer flavoprotein] + 3 H(+) [RHEA:11528]
Step 5 of 7: adenosylcobinamide-phosphate guanylyltransferase (EC 2.7.7.62); adenosylcobinamide kinase (EC 2.7.1.156). Genes: cobU (EXZ61_07925, A0A515EN64)
  adenosylcob(III)inamide phosphate + GTP + H(+) = adenosylcob(III)inamide-GDP + diphosphate [RHEA:22712]
  adenosylcob(III)inamide + GTP = adenosylcob(III)inamide phosphate + GDP + H(+) [RHEA:15765]
  adenosylcob(III)inamide + ATP = adenosylcob(III)inamide phosphate + ADP + H(+) [RHEA:15769]
Step 7 of 7: adenosylcobinamide-GDP ribazoletransferase (EC 2.7.8.26). Genes: cobS (EXZ61_08110, A0A515ENB1)
  alpha-ribazole 5'-phosphate + adenosylcob(III)inamide-GDP = adenosylcob(III)alamin 5'-phosphate + GMP + H(+) [RHEA:23560]
  alpha-ribazole + adenosylcob(III)inamide-GDP = adenosylcob(III)alamin + GMP + H(+) [RHEA:16049]

Not placed at a step:
Other members. Genes: EXZ61_08070 (A0A515EN81), cobJ (EXZ61_08060, A0A515EN85), cobQ (EXZ61_08100, A0A515EN90), cobM (EXZ61_08040, A0A515ENA1), cbiE (EXZ61_08050, A0A515ENB8), EXZ61_14990 (A0A515ERS7), cobD (EXZ61_08085, A0A515EVL5), EXZ61_08055 (A0A515EVY1)
